# Non-homologous end-joining - Chenggangzhangella methanolivorans
KEGG pathway cmet03450
Organism: Chenggangzhangella methanolivorans (Prokaryotes > Bacteria > Alphaproteobacteria > Chenggangzhangella)
The steps and any description are KEGG's general ones. This genome's genes are matched to them by orthology.
Class: Genetic Information Processing > Replication and repair

Nonhomologous end joining (NHEJ) eliminates DNA double-strand breaks (DSBs) by direct ligation. NHEJ involves binding of the KU heterodimer to double-stranded DNA ends, recruitment of DNA-PKcs (MRX complex in yeast), processing of ends, and recruitment of the DNA ligase IV (LIG4)-XRCC4 complex, which brings about ligation. A recent study shows that bacteria accomplish NHEJ using just two proteins (Ku and DNA ligase), whereas eukaryotes require many factors. NHEJ repairs DSBs at all stages of the cell cycle, bringing about the ligation of two DNA DSBs without the need for sequence homology, and so is error-prone.

[Genes]
  K6K41_14815: Ku protein [K10979]
  ligD (K6K41_14820): DNA ligase D [K01971; EC 6.5.1.1]
